Organism: Pseudoprevotella muciniphila. Proteins placed by automatic annotation (unreviewed entries).

Sub-pathway: thiamine diphosphate from thiamine phosphate
Step 1 of 1: thiamine-phosphate kinase (EC 2.7.4.16). Genes: thiL (C7Y71_005120, A0A5P8E613)
  thiamine phosphate + ATP = thiamine diphosphate + ADP [RHEA:15913]

Pathway: thiamine diphosphate biosynthesis (cofactor biosynthesis) in Pseudoprevotella muciniphila.
